Lipoprotein biosynthesis (diacylglyceryl transfer) in Bradyrhizobium amphicarpaeae

Class: Protein modification. Proteins placed by automatic annotation (unreviewed entries).

Member: phosphatidylglycerol--prolipoprotein diacylglyceryl transferase (EC 2.5.1.145). Genes: lgt (CIT40_04245, A0A2U8PNF2)
  L-cysteinyl-[prolipoprotein] + a 1,2-diacyl-sn-glycero-3-phospho-(1'-sn-glycerol) = an S-1,2-diacyl-sn-glyceryl-L-cysteinyl-[prolipoprotein] + sn-glycerol 1-phosphate + H(+) [RHEA:56712]
